Biotin biosynthesis in Methylomicrobium album BG8

Class: Cofactor biosynthesis. Proteins placed by automatic annotation (unreviewed entries).

Sub-pathway: 7,8-diaminononanoate from 8-amino-7-oxononanoate (SAM route)
Step 1 of 1: adenosylmethionine--8-amino-7-oxononanoate transaminase (EC 2.6.1.62). Genes: bioA (Metal_0093, H8GK03)
  (8S)-8-amino-7-oxononanoate + S-adenosyl-L-methionine = S-adenosyl-4-methylsulfanyl-2-oxobutanoate + (7R,8S)-7,8-diammoniononanoate [RHEA:16861]

Sub-pathway: biotin from 7,8-diaminononanoate
Step 1 of 2: dethiobiotin synthase (EC 6.3.3.3). Genes: bioD (Metal_2959, H8GMB6)
  (7R,8S)-7,8-diammoniononanoate + CO2 + ATP = (4R,5S)-dethiobiotin + ADP + phosphate + 3 H(+) [RHEA:15805]
Step 2 of 2: biotin synthase (EC 2.8.1.6). Genes: bioB (Metal_2955, H8GMB2)
  (4R,5S)-dethiobiotin + (sulfur carrier)-SH + 2 reduced [2Fe-2S]-[ferredoxin] + 2 S-adenosyl-L-methionine = (sulfur carrier)-H + biotin + 2 5'-deoxyadenosine + 2 L-methionine + 2 oxidized [2Fe-2S]-[ferredoxin] [RHEA:22060]

Not placed at a step:
Member: malonyl-[acyl-carrier protein] O-methyltransferase (EC 2.1.1.197). Genes: bioC (Metal_2958, H8GMB5)
  malonyl-[ACP] + S-adenosyl-L-methionine = malonyl-[ACP] methyl ester + S-adenosyl-L-homocysteine [RHEA:17105]
Member: 8-amino-7-oxononanoate synthase (EC 2.3.1.47). Genes: bioF (Metal_2956, H8GMB3)
  6-carboxyhexanoyl-[ACP] + L-alanine + H(+) = (8S)-8-amino-7-oxononanoate + holo-[ACP] + CO2 [RHEA:42288]
Member: pimeloyl-[acyl-carrier protein] methyl ester esterase (EC 3.1.1.85). Genes: bioH (Metal_2957, H8GMB4)
  6-carboxyhexanoyl-[ACP] methyl ester + H2O = 6-carboxyhexanoyl-[ACP] + methanol + H(+) [RHEA:42700]
